L-alanine degradation via transaminase pathway in Drosophila mauritiana

Class: Amino-acid degradation. Proteins placed by automatic annotation (unreviewed entries).

Sub-pathway: pyruvate from L-alanine
Step 1 of 1: alanine transaminase (EC 2.6.1.2). Genes: LOC117148951 (A0A6P8KQY6)
  L-alanine + 2-oxoglutarate = pyruvate + L-glutamate [RHEA:19453]
